Organism: Bacteroides stercoris. Proteins placed by automatic annotation (unreviewed entries).

Sub-pathway: phosphatidylethanolamine from CDP-diacylglycerol
Step 2 of 2: phosphatidylserine decarboxylase (EC 4.1.1.65). Genes: psd (AA415_00751, A0A120A3E0)
  a 1,2-diacyl-sn-glycero-3-phospho-L-serine + H(+) = a 1,2-diacyl-sn-glycero-3-phosphoethanolamine + CO2 [RHEA:20828]

Pathway: phosphatidylethanolamine biosynthesis (phospholipid metabolism) in Bacteroides stercoris.
